Fructose and mannose metabolism in Bacillus tuaregi Marseille P2489
Subsystem of EMBL GEMs Bacillus tuaregi Marseille P2489, a genome-scale metabolic model of Bacillus tuaregi Marseille P2489. It holds 4 reactions and 6 genes.
The model file names no subsystems; reactions are grouped by the subsystem or pathway that their identifiers have in BiGG, VMH, KEGG or MetaCyc, so a group may be only a fragment of its pathway.

- D-Fructose 1-phosphate <-> Dihydroxyacetone phosphate + D-Glyceraldehyde in the cytosol. D Fructose 1 phosphate D glyceraldehyde 3 phosphate lyase (EC 4.1.2.13), encoded by WP_071393265.1.
- GTP + H+ + D-Mannose 1-phosphate -> GDP-D-mannose + Diphosphate in the cytosol. Mannose 1 phosphate guanylyltransferase (EC 2.7.7.13), encoded by WP_071393476.1.
- H+ [extracellular space] + L-Rhamnose [extracellular space] -> H+ [cytosol] + L-Rhamnose [cytosol]. L-rhamnose transport via proton symport, encoded by WP_071392808.1.
- NAD+ + D-Sorbitol -> D-Fructose + H+ + NADH in the cytosol. D sorbitol dehydrogenase  D fructose producing (EC 1.1.1.15), encoded by WP_071393382.1 or WP_071396175.1 or WP_071396176.1.